Cellular respiration > glycolysis > cytosolic glycolysis > pyruvate kinase
Spirodela polyrhiza, MapMan bin assignment (PLAZA 5.0)

Identifier: 2.1.1.8
Parent bin: Cellular respiration > glycolysis > cytosolic glycolysis

Genes assigned to this bin (2):
- Spipo16G0033500
- Spipo1G0040900
